EMBL GEMs Bacillus solimangrovi GH2 4: Transport
Organism: Bacillus solimangrovi GH2 4
61 reactions and 69 genes.
The model file names no subsystems; reactions are grouped by the subsystem or pathway that their identifiers have in BiGG, VMH, KEGG or MetaCyc, so a group may be only a fragment of its pathway.

- H+ [extracellular space] + 2-Phosphoglycolate [extracellular space] <-> 2-Phosphoglycolate [cytosol] + H+ [cytosol]. 2 Phosphoglycolate transport inout via proton symport, no gene assigned.
- 3'-AMP [extracellular space] + H+ [extracellular space] <-> H+ [cytosol] + 3'-AMP [cytosol]. 3  AMP transport inout via proton symport, no gene assigned.
- 3'-cmp [extracellular space] + H+ [extracellular space] <-> H+ [cytosol] + 3'-cmp [cytosol]. 3  CMP transport in via proton symport, no gene assigned.
- 3'-GMP [extracellular space] + H+ [extracellular space] <-> H+ [cytosol] + 3'-GMP [cytosol]. Guanosine 3  phsophate transport inout via proton symport, no gene assigned.
- 3'-UMP [extracellular space] + H+ [extracellular space] <-> H+ [cytosol] + 3'-UMP [cytosol]. 3  UMP transport in via proton symport, no gene assigned.
- L Arabinitol [extracellular space] <-> L Arabinitol [cytosol]. L arabinitol transport via passive diffusion, no gene assigned.
- Putrescine [cytosol] + Agmatine [periplasm] <-> Agmatine [cytosol] + Putrescine [periplasm]. Agmatine/putrescine antiporter (periplasm), encoded by WP_069715598.1.
- ATP [cytosol] + Calcium [cytosol] + H2O [cytosol] -> ADP [cytosol] + H+ [cytosol] + Phosphate [cytosol] + Calcium [extracellular space]. Calcium efflux  via ABC system (EC 3.6.3, 3.6.3.8), encoded by WP_069718722.1.
- ATP [cytosol] + Cadmium [cytosol] + H2O [cytosol] -> ADP [cytosol] + H+ [cytosol] + Phosphate [cytosol] + Cadmium [extracellular space]. Cadmium transport out via ABC system (EC 3.6.3.46), encoded by WP_069717376.1 or WP_069718589.1.
- Cadmium [cytosol] + H+ [extracellular space] + Potassium [extracellular space] -> H+ [cytosol] + Potassium [cytosol] + Cadmium [extracellular space]. Cadminum transport out via antiport, encoded by WP_069717207.1.
- Citrate [extracellular space] + H+ [extracellular space] + Nickel [extracellular space] -> Citrate [cytosol] + H+ [cytosol] + Nickel [cytosol]. Citrate transport in via Ni complex, no gene assigned.
- ATP [cytosol] + H2O [cytosol] + Co2+ [extracellular space] -> ADP [cytosol] + Co2+ [cytosol] + H+ [cytosol] + Phosphate [cytosol]. Cobalt transport via ABC system, encoded by (WP_069716810.1 and WP_069716811.1 and WP_069716812.1) or (WP_069716840.1 and WP_069716841.1 and WP_069716842.1).
- ATP [cytosol] + Cu2+ [cytosol] + H2O [cytosol] -> ADP [cytosol] + H+ [cytosol] + Phosphate [cytosol] + Cu2+ [extracellular space]. Copper export via ATPase (EC 3.6.3.4), encoded by WP_069716167.1.
- Cytidine [extracellular space] + H+ [extracellular space] -> Cytidine [cytosol] + H+ [cytosol]. Cytidine transport in via proton symport, encoded by WP_069715689.1.
- D-Alanine [extracellular space] + H+ [extracellular space] <-> D-Alanine [cytosol] + H+ [cytosol]. D-alanine transport via proton symport, encoded by WP_069715762.1 or WP_069718674.1.
- ATP [cytosol] + H2O [cytosol] + Cys-Gly [extracellular space] -> ADP [cytosol] + Cys-Gly [cytosol] + H+ [cytosol] + Phosphate [cytosol]. Dipeptide transport via ABC system  cgly, encoded by WP_069718357.1 and WP_069718358.1 and WP_069718359.1 and WP_069718360.1.
- H+ [extracellular space] + D-Serine [extracellular space] <-> H+ [cytosol] + D-Serine [cytosol]. D-serine transport via proton symport, encoded by WP_069718674.1.
- Ethanolamine [extracellular space] + H+ [extracellular space] -> Ethanolamine [cytosol] + H+ [cytosol]. Ethanolamine transport inout via proton symport, encoded by WP_069717974.1.
- ATP [cytosol] + H2O [cytosol] + Fe2+ [extracellular space] -> ADP [cytosol] + Fe2+ [cytosol] + H+ [cytosol] + Phosphate [cytosol]. Iron (II) transport via ABC system, encoded by WP_069716482.1 or WP_069718482.1.
- Phosphoenolpyruvate [cytosol] + D-Glucose [extracellular space] -> D-Glucose 6-phosphate [cytosol] + Pyruvate [cytosol]. D-glucose transport via PEP:Pyr PTS, encoded by WP_069715694.1 and WP_069715695.1 and WP_069715696.1.
- ATP [cytosol] + H2O [cytosol] + L-Glutamine [extracellular space] -> ADP [cytosol] + L-Glutamine [cytosol] + H+ [cytosol] + Phosphate [cytosol]. L-glutamine transport via ABC system (EC 3.6.3.21), encoded by WP_069718584.1 and WP_069718585.1 and WP_083249311.1.
- ATP [cytosol] + H2O [cytosol] + L-Glutamate [extracellular space] -> ADP [cytosol] + L-Glutamate [cytosol] + H+ [cytosol] + Phosphate [cytosol]. L-glutamate transport via ABC system (EC 3.6.3.21), encoded by WP_069718584.1 and WP_069718585.1.
- L-Glutamate [extracellular space] + H+ [extracellular space] <-> L-Glutamate [cytosol] + H+ [cytosol]. L glutamate transport via proton symport  reversible, encoded by WP_069717199.1.
- L-Glutamate [extracellular space] + Sodium [extracellular space] -> L-Glutamate [cytosol] + Sodium [cytosol]. Na+/glutamate symport, encoded by WP_069717199.1.
- Glycine betaine [extracellular space] + H+ [extracellular space] <-> Glycine betaine [cytosol] + H+ [cytosol]. Glycine betaine transport via proton symport, reversible, encoded by WP_069718883.1.
- H+ [periplasm] + Hexadecanoate (n-C16:0) [periplasm] -> H+ [cytosol] + Hexadecanoate (n-C16:0) [cytosol]. Hexadecanoate transport via proton symport, encoded by WP_069718586.1.
- Hg2+ [extracellular space] <-> Hg2+ [cytosol]. Mercury transport, encoded by WP_069716142.1.
- H+ [extracellular space] + L-Histidine [extracellular space] <-> H+ [cytosol] + L-Histidine [cytosol]. L histidine reversible transport via proton symport, encoded by WP_069715598.1.
- H+ [extracellular space] + L-Isoleucine [extracellular space] <-> H+ [cytosol] + L-Isoleucine [cytosol]. L isoleucine reversible transport via proton symport, encoded by WP_069718095.1.
- H+ [extracellular space] + Myo-Inositol [extracellular space] <-> H+ [cytosol] + Myo-Inositol [cytosol]. Inositol transport in via proton symport, no gene assigned.
- ATP [cytosol] + H2O [cytosol] + Isethionate [extracellular space] -> ADP [cytosol] + H+ [cytosol] + Phosphate [cytosol] + Isethionate [cytosol]. Isethionate transport via ABC system, no gene assigned.
- Potassium [extracellular space] -> Potassium [cytosol]. Potassium transport via uniport (facilitated diffusion), encoded by WP_069716006.1.
- Phosphoenolpyruvate [cytosol] + Lactose [extracellular space] -> Pyruvate [cytosol] + Lactose-6-phosphate [cytosol]. Lactose transport via PEP:Pyr PTS, no gene assigned.
- H+ [extracellular space] + L-Leucine [extracellular space] <-> H+ [cytosol] + L-Leucine [cytosol]. L leucine reversible transport via proton symport, encoded by WP_069718095.1.
- L-Lysine [cytosol] + H+ [extracellular space] -> H+ [cytosol] + L-Lysine [extracellular space]. L lysine transport out via proton antiport reversible, encoded by WP_069717919.1.
- L-Lactate [cytosol] + Sodium [cytosol] + 2 H+ [extracellular space] + L-Malate [extracellular space] -> 2 H+ [cytosol] + L-Malate [cytosol] + L-Lactate [extracellular space] + Sodium [extracellular space]. Malate HNa lactate antiporter, encoded by WP_069716517.1.
- ATP [cytosol] + H2O [cytosol] + Maltoheptaose [extracellular space] -> ADP [cytosol] + H+ [cytosol] + Maltoheptaose [cytosol] + Phosphate [cytosol]. MALTHPabc, no gene assigned.
- ATP [cytosol] + H2O [cytosol] + L-Methionine [extracellular space] -> ADP [cytosol] + H+ [cytosol] + L-Methionine [cytosol] + Phosphate [cytosol]. L-methionine transport via ABC system, encoded by WP_069717823.1 and WP_069717824.1 and WP_069717825.1.
- ATP [cytosol] + H2O [cytosol] + L Methionine S oxide [extracellular space] -> ADP [cytosol] + H+ [cytosol] + Phosphate [cytosol] + L Methionine S oxide [cytosol]. L methionine S oxide transport via ABC system, encoded by WP_069717823.1 and WP_069717824.1 and WP_069717825.1.
- ATP [cytosol] + H2O [cytosol] + L methionine R oxide [extracellular space] -> ADP [cytosol] + H+ [cytosol] + Phosphate [cytosol] + L methionine R oxide [cytosol]. L methionine R oxide transport via ABC system, encoded by WP_069717823.1 and WP_069717824.1 and WP_069717825.1.
- Magnesium [extracellular space] -> Magnesium [cytosol]. Magnesium transport in/out via permease (no H+), encoded by WP_069716035.1 or WP_069718337.1.
- ATP [cytosol] + H2O [cytosol] + Mn2+ [extracellular space] -> ADP [cytosol] + H+ [cytosol] + Mn2+ [cytosol] + Phosphate [cytosol]. Manganese transport via ABC system (EC 3.6.3.35), encoded by WP_069718540.1 or (WP_069716301.1 and WP_069716314.1) or (WP_069717152.1 and WP_069717153.1 and WP_069717154.1 and WP_069717297.1).
- Sodium [cytosol] + 2 H+ [extracellular space] -> 2 H+ [cytosol] + Sodium [extracellular space]. Sodium proton antiporter (H:NA is 2), encoded by WP_069715963.1.
- H+ [periplasm] + Ammonium [periplasm] -> H+ [cytosol] + Ammonium [cytosol]. Ammonia ireversible transport (periplasm), encoded by WP_069718399.1 or WP_083249164.1.
- Nitrite [cytosol] + Nitrate [extracellular space] -> Nitrate [cytosol] + Nitrite [extracellular space]. Nitrate transport in via nitrite antiport, encoded by WP_069716231.1.
- H+ [extracellular space] + L-Phenylalanine [extracellular space] <-> H+ [cytosol] + L-Phenylalanine [cytosol]. L phenylalanine reversible transport via proton symport, encoded by WP_069715598.1.
- ATP [cytosol] + H2O [cytosol] + Phosphate [extracellular space] -> ADP [cytosol] + H+ [cytosol] + 2 Phosphate [cytosol]. Phosphate transport via ABC system (EC 3.6.3.27), encoded by WP_083249147.1 or (WP_069717092.1 and WP_069717093.1 and WP_069717094.1 and WP_069717095.1).
- 3 Sodium [extracellular space] + Phosphate [extracellular space] -> 3 Sodium [cytosol] + Phosphate [cytosol]. Phosphate transport in/out via three Na+ symporter, encoded by WP_069716307.1 or WP_083249071.1.
- H+ [extracellular space] + Riboflavin [extracellular space] -> H+ [cytosol] + Riboflavin [cytosol]. Riboflavin transport in via proton symport, encoded by WP_069718655.1.
- H+ [extracellular space] + Sulfate [extracellular space] -> H+ [cytosol] + Sulfate [cytosol]. Sulfate transport in via proton symport, encoded by WP_069716866.1 or WP_069717189.1.
- Sulfur [extracellular space] <-> Sulfur [cytosol]. Sulfur diffusion, spontaneous (no gene).
- H+ [extracellular space] + Thymidine [extracellular space] -> H+ [cytosol] + Thymidine [cytosol]. Thymidine transport in via proton symport, encoded by WP_069715689.1.
- Phosphoenolpyruvate [cytosol] + Trehalose [extracellular space] -> Pyruvate [cytosol] + Alpha,alpha'-Trehalose 6-phosphate [cytosol]. Trehalose transport via PEP:Pyr PTS (EC 2.7.1.69), encoded by WP_069715695.1 and WP_069715696.1 and WP_069718575.1.
- H+ [extracellular space] + L-Tryptophan [extracellular space] <-> H+ [cytosol] + L-Tryptophan [cytosol]. L tryptophan reversible transport via proton symport, encoded by WP_069715598.1 or WP_069718262.1.
- H+ [extracellular space] + L-Tyrosine [extracellular space] <-> H+ [cytosol] + L-Tyrosine [cytosol]. L tyrosine reversible transport via proton symport, encoded by WP_069715598.1.
- H+ [extracellular space] + Uracil [extracellular space] -> H+ [cytosol] + Uracil [cytosol]. Uracil transport in via proton symport, encoded by WP_069718707.1.
- H+ [extracellular space] + Urate [extracellular space] <-> H+ [cytosol] + Urate [cytosol]. Urate permease, encoded by WP_083249138.1.
- H+ [extracellular space] + L-Valine [extracellular space] <-> H+ [cytosol] + L-Valine [cytosol]. L valine reversible transport via proton symport, encoded by WP_069718095.1.
- ATP [cytosol] + H2O [cytosol] + D-Xylose [extracellular space] -> ADP [cytosol] + H+ [cytosol] + Phosphate [cytosol] + D-Xylose [cytosol]. D-xylose transport via ABC system, encoded by WP_069716113.1 and WP_069716114.1 and WP_083249048.1.
- Zinc [cytosol] + H+ [extracellular space] + Potassium [extracellular space] -> H+ [cytosol] + Potassium [cytosol] + Zinc [extracellular space]. Zinc transport out via antiport, encoded by WP_069717207.1.
- ATP [cytosol] + H2O [cytosol] + Zinc [extracellular space] -> ADP [cytosol] + H+ [cytosol] + Phosphate [cytosol] + Zinc [cytosol]. Zinc transport via ABC system (EC 3.6.3.5), encoded by WP_069718540.1 or (WP_069716301.1 and WP_069716314.1).

Genes: WP_069715598.1, WP_069718722.1, WP_069717376.1, WP_069718589.1, WP_069717207.1, WP_069716810.1, WP_069716811.1, WP_069716812.1, WP_069716840.1, WP_069716841.1, WP_069716842.1, WP_069716167.1, WP_069715689.1, WP_069715762.1, WP_069718674.1, WP_069718357.1, WP_069718358.1, WP_069718359.1, WP_069718360.1, WP_069717974.1, WP_069716482.1, WP_069718482.1, WP_069715694.1, WP_069715695.1, WP_069715696.1, WP_069718584.1, WP_069718585.1, WP_083249311.1, WP_069717199.1, WP_069718883.1, WP_069718586.1, WP_069716142.1, WP_069718095.1, WP_069716006.1, WP_069717919.1, WP_069716517.1, WP_069717823.1, WP_069717824.1, WP_069717825.1, WP_069716035.1, WP_069718337.1, WP_069718540.1, WP_069716301.1, WP_069716314.1, WP_069717152.1, WP_069717153.1, WP_069717154.1, WP_069717297.1, WP_069715963.1, WP_069718399.1, WP_083249164.1, WP_069716231.1, WP_083249147.1, WP_069717092.1, WP_069717093.1, WP_069717094.1, WP_069717095.1, WP_069716307.1, WP_083249071.1, WP_069718655.1, WP_069716866.1, WP_069717189.1, WP_069718575.1, WP_069718262.1, WP_069718707.1, WP_083249138.1, WP_069716113.1, WP_069716114.1, WP_083249048.1